Organism: Lolium perenne
Source: MapMan bin assignment (PLAZA 5.0)

Genes assigned to this bin (2):
- V3.Lp_chr3_0G16136
- V3.Lp_chr4_0G21662

MapMan bin: Protein translocation > endoplasmic reticulum > co-translational insertion system > SRP (signal recognition particle) complex > component SRP68
Identifier: 23.3.1.1.6
Parent bin: Protein translocation > endoplasmic reticulum > co-translational insertion system > SRP (signal recognition particle) complex
